Pathway: Two-component system - Thermococcus piezophilus
KEGG pathway tpie02020
Organism: Thermococcus piezophilus (Prokaryotes > Archaea > Methanobacteriota > Thermococcus)
Genes are placed on KEGG's reference pathway by orthology. The organism may not use every step.
Class: Environmental Information Processing > Signal transduction

Two-component signal transduction systems enable bacteria to sense, respond, and adapt to changes in their environment or in their intracellular state. Each two-component system consists of a sensor protein-histidine kinase (HK) and a response regulator (RR). In the prototypical two-component pathway, the sensor HK phosphorylates its own conserved His residue in response to a signal(s) in the environment. Subsequently, the phosphoryl group of HK is transferred onto a specific Asp residue on the RR. The activated RR can then effect changes in cellular physiology, often by regulating gene expression. Two-component pathways thus often enable cells to sense and respond to stimuli by inducing changes in transcription.

[Interactions and regulation (reference wiring, genes placed by orthology)]
The complex of A7C91_01425 [cheA] + A7C91_01405 [mcp]/A7C91_01445 [mcp] + A7C91_01400 [cheW] activates A7C91_01415 [cheY] and A7C91_01420 [cheB] by phosphorylation.
A7C91_01420 [cheB] inhibits A7C91_01405 [mcp]/A7C91_01445 [mcp] by demethylation.
A7C91_01410 [cheR] activates A7C91_01405 [mcp]/A7C91_01445 [mcp] by methylation.

[Genes]
A7C91_04510: phosphate ABC transporter substrate-binding protein PstS [K02040]
A7C91_02065: apo-citrate lyase phosphoribosyl-dephospho-CoA transferase [K05966; EC 2.4.2.52]
A7C91_06745: transcriptional regulator [K04751]
A7C91_03230: type I glutamate--ammonia ligase [K01915; EC 6.3.1.2]
A7C91_02130: acetyl-CoA acetyltransferase [K00626; EC 2.3.1.9]
A7C91_01410: chemotaxis protein [K00575; EC 2.1.1.80]
A7C91_01405: chemotaxis protein [K03406]
A7C91_01445: chemotaxis protein [K03406]
A7C91_01400: chemotaxis protein CheW [K03408]
A7C91_01425: chemotaxis protein CheA [K03407; EC 2.7.13.3]
A7C91_01415: two-component system response regulator [K03413]
A7C91_01420: chemotaxis response regulator protein-glutamate methylesterase [K03412; EC 3.1.1.61, 3.5.1.44]
A7C91_08540: UDP-N-acetylglucosamine 2-epimerase [K01791; EC 5.1.3.14]
A7C91_08545: NDP-sugar dehydrogenase [K02472; EC 1.1.1.336]
